Membrane Lipid Metabolism in Kyrpidia tusciae DSM 2912
Subsystem of EMBL GEMs Kyrpidia tusciae DSM 2912, a genome-scale metabolic model of Kyrpidia tusciae DSM 2912. It holds 51 reactions and 39 genes.
The model file names no subsystems; reactions are grouped by the subsystem or pathway that their identifiers have in BiGG, VMH, KEGG or MetaCyc, so a group may be only a fragment of its pathway.

1. Acyl-CoA dehydrogenase (butanoyl-CoA), EC 1.3.99.3
   Butanoyl-CoA + FAD <=> Crotonoyl-CoA + FADH2  (cytosol)
   Genes: WP_013075158.1 or WP_013075194.1 or WP_013075294.1 or WP_013075302.1 or WP_013075303.1 or WP_013076398.1

2. 3-hydroxyacyl-CoA dehydratase (3-hydroxybutanoyl-CoA), EC 4.2.1.55
   (S)-3-Hydroxybutanoyl-CoA <=> Crotonoyl-CoA + H2O  (cytosol)
   Genes: WP_013074607.1 or WP_013074639.1 or WP_013076094.1 or WP_013076289.1 or WP_013076734.1 or WP_041304446.1 or WP_083780123.1

3. Acyl-CoA dehydrogenase (hexanoyl-CoA), EC 1.3.99.3
   FAD + Hexanoyl-CoA (n-C6:0CoA) <=> FADH2 + Trans-Hex-2-enoyl-CoA  (cytosol)
   Genes: WP_013075158.1 or WP_013075194.1 or WP_013075294.1 or WP_013075302.1 or WP_013075303.1 or WP_013076398.1

4. 3-hydroxyacyl-CoA dehydratase (3-hydroxyhexanoyl-CoA), EC 4.2.1.74
   (S)-3-Hydroxyhexanoyl-CoA <=> H2O + Trans-Hex-2-enoyl-CoA  (cytosol)
   Genes: WP_013074365.1 or WP_013074607.1 or WP_013074639.1 or WP_013076094.1 or WP_013076289.1 or WP_013076734.1 or WP_041304446.1 or WP_083780123.1

5. Acyl-CoA dehydrogenase (octanoyl-CoA), EC 1.3.99.3
   FAD + Octanoyl-CoA (n-C8:0CoA) <=> FADH2 + Trans-Oct-2-enoyl-CoA  (cytosol)
   Genes: WP_013075158.1 or WP_013075194.1 or WP_013075294.1 or WP_013075302.1 or WP_013075303.1

6. 3-hydroxyacyl-CoA dehydratase (3-hydroxyoctanoyl-CoA), EC 4.2.1.74
   (S)-3-Hydroxyoctanoyl-CoA <=> H2O + Trans-Oct-2-enoyl-CoA  (cytosol)
   Genes: WP_013074365.1 or WP_013074607.1 or WP_013074639.1 or WP_013076094.1 or WP_013076289.1 or WP_013076734.1 or WP_041304446.1 or WP_083780123.1

7. Acyl-CoA dehydrogenase (dodecanoyl-CoA), EC 1.3.99.3
   Dodecanoyl-CoA (n-C12:0CoA) + FAD => Trans-Dodec-2-enoyl-CoA + FADH2  (cytosol)
   Genes: WP_013075158.1 or WP_013075194.1 or WP_013075294.1 or WP_013075302.1 or WP_013075303.1

8. 3-hydroxyacyl-CoA dehydratase (3-hydroxydodecanoyl-CoA), EC 4.2.1.74
   (S)-3-Hydroxydodecanoyl-CoA <=> Trans-Dodec-2-enoyl-CoA + H2O  (cytosol)
   Genes: WP_013074607.1 or WP_013074639.1 or WP_013076094.1 or WP_013076289.1 or WP_013076734.1 or WP_041304446.1 or WP_083780123.1

9. Acyl-CoA dehydrogenase (tetradecanoyl-CoA), EC 1.3.99.3
   FAD + Tetradecanoyl-CoA (n-C14:0CoA) <=> FADH2 + Trans-Tetradec-2-enoyl-CoA  (cytosol)
   Genes: WP_013075158.1 or WP_013075194.1 or WP_013075294.1 or WP_013075302.1 or WP_013075303.1

10. 3-cis-2-trans-enoyl-CoA isomerase, EC 5.3.3.8
   Tetradecenoyl-CoA (n-C14:1CoA) <=> Trans-Tetradec-2-enoyl-CoA  (cytosol)
   Genes: WP_013074607.1 or WP_013074639.1 or WP_013076094.1 or WP_013076289.1 or WP_013076734.1 or WP_013076919.1 or WP_041304446.1

11. 3-hydroxyacyl-CoA dehydratase (3-hydroxytetradecanoyl-CoA), EC 4.2.1.74
   (S)-3-Hydroxytetradecanoyl-CoA <=> H2O + Trans-Tetradec-2-enoyl-CoA  (cytosol)
   Genes: WP_013074365.1 or WP_013074607.1 or WP_013074639.1 or WP_013076094.1 or WP_013076289.1 or WP_013076734.1 or WP_041304446.1 or WP_083780123.1

12. Acyl-CoA dehydrogenase (octadecanoyl-CoA)
   FAD + Stearoyl-CoA (n-C18:0CoA) <=> FADH2 + Trans-Octadec-2-enoyl-CoA  (cytosol)
   Genes: WP_013075158.1 or WP_013075194.1 or WP_013075294.1 or WP_013075302.1 or WP_013075303.1

13. 3-cis-2-trans-enoyl-CoA isomerase, EC 5.3.3.8
   Octadecenoyl-CoA (n-C18:1CoA) <=> Trans-Octadec-2-enoyl-CoA  (cytosol)
   Genes: WP_013074607.1 or WP_013074639.1 or WP_013076094.1 or WP_013076289.1 or WP_013076734.1 or WP_013076919.1 or WP_041304446.1

14. 3-hydroxyacyl-CoA dehydratase (3-hydroxyoctadecanoyl-CoA), EC 4.2.1.134
   (S)-3-Hydroxyoctadecanoyl-CoA <=> H2O + Trans-Octadec-2-enoyl-CoA  (cytosol)
   Genes: WP_013074607.1 or WP_013074639.1 or WP_013076094.1 or WP_013076289.1 or WP_013076734.1 or WP_041304446.1

15. 3-cis-2-trans-enoyl-CoA isomerase, EC 5.3.3.8
   Hexadecenoyl-CoA (n-C16:1CoA) <=> Trans-Hexadec-2-enoyl-CoA  (cytosol)
   Genes: WP_013074607.1 or WP_013074639.1 or WP_013076094.1 or WP_013076289.1 or WP_013076734.1 or WP_013076919.1 or WP_041304446.1

16. Acyl-CoA dehydrogenase (hexadecanoyl-CoA), EC 1.3.99.3
   FAD + Palmitoyl-CoA (n-C16:0CoA) <=> FADH2 + Trans-Hexadec-2-enoyl-CoA  (cytosol)
   Genes: WP_013075158.1 or WP_013075194.1 or WP_013075294.1 or WP_013075302.1 or WP_013075303.1

17. 3-hydroxyacyl-CoA dehydratase (3-hydroxyhexadecanoyl-CoA), EC 4.2.1.74
   (S)-3-Hydroxyhexadecanoyl-CoA <=> H2O + Trans-Hexadec-2-enoyl-CoA  (cytosol)
   Genes: WP_013074365.1 or WP_013074607.1 or WP_013074639.1 or WP_013076094.1 or WP_013076289.1 or WP_013076734.1 or WP_041304446.1 or WP_083780123.1

18. Acetyl-CoA C-acetyltransferase, EC 2.3.1.9
   2 Acetyl-CoA <=> Acetoacetyl-CoA + CoA  (cytosol)
   Genes: WP_013074586.1 or WP_013075260.1 or WP_013075969.1 or WP_013077129.1 or WP_083780180.1 or WP_083780269.1

19. 3-hydroxyacyl-CoA dehydrogenase (acetoacetyl-CoA), EC 1.1.1.35
   Acetoacetyl-CoA + H+ + NADH <=> (S)-3-Hydroxybutanoyl-CoA + NAD+  (cytosol)
   Genes: WP_013075261.1 or WP_013076501.1

20. 3-hydroxyacyl-CoA dehydrogenase (acetoacetyl-CoA), EC 1.1.1.35
   (S)-3-Hydroxybutanoyl-CoA + NAD+ => Acetoacetyl-CoA + H+ + NADH  (cytosol)
   Genes: WP_013076919.1 or WP_013077002.1

21. 3-ketoacyl-CoA thiolase, EC 2.3.1.9
   Acetoacetyl-CoA + CoA => 2 Acetyl-CoA  (cytosol)
   Genes: WP_013074586.1

22. Acetyl-CoA C-acyltransferase (butanoyl-CoA) (r), EC 2.3.1.9
   Acetyl-CoA + Butanoyl-CoA <=> 3-Oxohexanoyl-CoA + CoA  (cytosol)
   Genes: WP_013074586.1 or WP_013075085.1 or WP_013077129.1 or WP_083780180.1

23. 3-hydroxyacyl-CoA dehydrogenase (3-oxohexanoyl-CoA), EC 1.1.1.35
   3-Oxohexanoyl-CoA + H+ + NADH <=> (S)-3-Hydroxyhexanoyl-CoA + NAD+  (cytosol)
   Genes: WP_013075084.1 or WP_013075261.1 or WP_013076501.1

24. 3-hydroxyacyl-CoA dehydrogenase (3-oxohexanoyl-CoA), EC 1.1.1.35
   (S)-3-Hydroxyhexanoyl-CoA + NAD+ => 3-Oxohexanoyl-CoA + H+ + NADH  (cytosol)
   Genes: WP_013076919.1 or WP_013077002.1

25. Acetyl-CoA C-acyltransferase (hexanoyl-CoA) (r), EC 2.3.1.9
   Acetyl-CoA + Hexanoyl-CoA (n-C6:0CoA) <=> 3-Oxooctanoyl-CoA + CoA  (cytosol)
   Genes: WP_013074586.1 or WP_013075085.1 or WP_083780180.1

26. 3-hydroxyacyl-CoA dehydrogenase (3-oxooctanoyl-CoA), EC 1.1.1.35
   3-Oxooctanoyl-CoA + H+ + NADH <=> (S)-3-Hydroxyoctanoyl-CoA + NAD+  (cytosol)
   Genes: WP_013075084.1 or WP_013075261.1 or WP_013076501.1

27. 3-hydroxyacyl-CoA dehydrogenase (3-oxooctanoyl-CoA), EC 1.1.1.35
   (S)-3-Hydroxyoctanoyl-CoA + NAD+ => 3-Oxooctanoyl-CoA + H+ + NADH  (cytosol)
   Genes: WP_013076919.1 or WP_013077002.1

28. Acetyl-CoA C-acyltransferase (octanoyl-CoA) (r), EC 2.3.1.9
   Acetyl-CoA + Octanoyl-CoA (n-C8:0CoA) <=> 3-Oxodecanoyl-CoA + CoA  (cytosol)
   Genes: WP_013074586.1 or WP_013075085.1 or WP_083780180.1

29. 3-hydroxyacyl-CoA dehydrogenase (3-oxodecanoyl-CoA), EC 1.1.1.35
   3-Oxodecanoyl-CoA + H+ + NADH <=> (S)-3-Hydroxydecanoyl-CoA + NAD+  (cytosol)
   Genes: WP_013075084.1 or WP_013075261.1 or WP_013076501.1

30. 3-hydroxyacyl-CoA dehydratase (3-hydroxydecanoyl-CoA), EC 4.2.1.74
   (S)-3-Hydroxydecanoyl-CoA <=> Trans-Dec-2-enoyl-CoA + H2O  (cytosol)
   Genes: WP_013074365.1 or WP_013074607.1 or WP_013074639.1 or WP_013076094.1 or WP_013076289.1 or WP_013076734.1 or WP_041304446.1 or WP_083780123.1

31. Acyl-CoA dehydrogenase (decanoyl-CoA), EC 1.3.99.3
   Decanoyl-CoA (n-C10:0CoA) + FAD <=> Trans-Dec-2-enoyl-CoA + FADH2  (cytosol)
   Genes: WP_013075158.1 or WP_013075194.1 or WP_013075294.1 or WP_013075302.1 or WP_013075303.1

32. 3-hydroxyacyl-CoA dehydrogenase (3-oxodecanoyl-CoA), EC 1.1.1.35
   (S)-3-Hydroxydecanoyl-CoA + NAD+ => 3-Oxodecanoyl-CoA + H+ + NADH  (cytosol)
   Genes: WP_013076919.1 or WP_013077002.1

33. Acetyl-CoA C-acyltransferase (dodecanoyl-CoA) (r), EC 2.3.1.9
   Acetyl-CoA + Dodecanoyl-CoA (n-C12:0CoA) <=> 3-Oxotetradecanoyl-CoA + CoA  (cytosol)
   Genes: WP_013074586.1 or WP_083780180.1

34. 3-hydroxyacyl-CoA dehydrogenase (3-oxotetradecanoyl-CoA), EC 1.1.1.35
   3-Oxotetradecanoyl-CoA + H+ + NADH <=> (S)-3-Hydroxytetradecanoyl-CoA + NAD+  (cytosol)
   Genes: WP_013075084.1 or WP_013075261.1 or WP_013076501.1

35. 3-hydroxyacyl-CoA dehydrogenase (3-oxotetradecanoyl-CoA), EC 1.1.1.35
   (S)-3-Hydroxytetradecanoyl-CoA + NAD+ => 3-Oxotetradecanoyl-CoA + H+ + NADH  (cytosol)
   Genes: WP_013076919.1 or WP_013077002.1

36. Acetyl-CoA C-acyltransferase (tetradecanoyl-CoA) (r), EC 2.3.1.9
   Acetyl-CoA + Tetradecanoyl-CoA (n-C14:0CoA) <=> 3-Oxohexadecanoyl-CoA + CoA  (cytosol)
   Genes: WP_013074586.1 or WP_013075085.1 or WP_083780180.1

37. 3-hydroxyacyl-CoA dehydrogenase (3-oxohexadecanoyl-CoA), EC 1.1.1.35
   3-Oxohexadecanoyl-CoA + H+ + NADH <=> (S)-3-Hydroxyhexadecanoyl-CoA + NAD+  (cytosol)
   Genes: WP_013075084.1 or WP_013075261.1 or WP_013076501.1

38. 3-hydroxyacyl-CoA dehydrogenase (3-oxohexadecanoyl-CoA), EC 1.1.1.35
   (S)-3-Hydroxyhexadecanoyl-CoA + NAD+ => 3-Oxohexadecanoyl-CoA + H+ + NADH  (cytosol)
   Genes: WP_013076919.1 or WP_013077002.1

39. Acetyl-CoA acyltransferase (hexadecanoyl-CoA), (r)
   3-Oxooctadecanoyl-CoA + CoA <=> Acetyl-CoA + Palmitoyl-CoA (n-C16:0CoA)  (cytosol)
   Genes: WP_013074586.1 or WP_083780180.1

40. Acetyl-CoA carboxylase, EC 6.4.1.2
   Acetyl-CoA + ATP + Bicarbonate => ADP + H+ + Malonyl-CoA + Phosphate  (cytosol)
   Genes: (WP_013074428.1 and WP_013074783.1 and WP_013076379.1 and WP_013076380.1) or (WP_013074782.1 and WP_013074783.1 and WP_013076379.1 and WP_013076380.1 and WP_083780303.1)

41. Malonyl-CoA-ACP transacylase, EC 2.3.1.86
   Acyl carrier protein + Malonyl-CoA <=> CoA + Malonyl-[acyl-carrier protein]  (cytosol)
   Genes: WP_041303893.1 or (WP_013075446.1 and WP_041303893.1)

42. Beta-ketoacyl-ACP synthase, EC 2.3.1.86
   Acetyl-ACP + H+ + Malonyl-[acyl-carrier protein] => Acyl carrier protein + Acetoacetyl-ACP + CO2  (cytosol)
   Genes: WP_013074112.1 or WP_013075082.1 or WP_013075447.1

43. Acetyl-CoA ACP transacylase, EC 2.3.1.86
   Acyl carrier protein + Acetyl-CoA <=> Acetyl-ACP + CoA  (cytosol)
   Genes: WP_013074112.1 or WP_013075447.1 or (WP_013075446.1 and WP_083780318.1)

44. Beta-ketoacyl-ACP synthase (2), EC 2.3.1.180
   Acetyl-CoA + H+ + Malonyl-[acyl-carrier protein] => Acetoacetyl-ACP + CO2 + CoA  (cytosol)
   Genes: WP_013074112.1 or WP_013075447.1 or WP_083780318.1

45. 3-hydroxy-myristoyl-ACP synthesis
   Dodecanoyl-ACP (n-C12:0ACP) + 2 H+ + Malonyl-[acyl-carrier protein] + NADPH => (R)-3-Hydroxytetradecanoyl-[acyl-carrier protein] + Acyl carrier protein + CO2 + NADP+  (cytosol)
   Genes: WP_013075082.1 and WP_013075588.1

46. Malonyl-ACP decarboxylase, EC 4.1.1.87
   H+ + Malonyl-[acyl-carrier protein] => Acetyl-ACP + CO2  (cytosol)
   Genes: WP_013074112.1 or WP_013075447.1

47. Acetyl-CoA C-acyltransferase (decanoyl-CoA) (r), EC 2.3.1.9
   3-Oxododecanoyl-CoA + CoA => Acetyl-CoA + Decanoyl-CoA (n-C10:0CoA)  (cytosol)
   Genes: WP_013074586.1 or WP_083780180.1

48. 3-hydroxyacyl-CoA dehydrogenase (3-oxododecanoyl-CoA), EC 1.1.1.35
   3-Oxododecanoyl-CoA + H+ + NADH <=> (S)-3-Hydroxydodecanoyl-CoA + NAD+  (cytosol)
   Genes: WP_013075084.1 or WP_013075261.1 or WP_013076501.1

49. 3-hydroxyacyl-CoA dehydrogenase (3-oxododecanoyl-CoA), EC 1.1.1.35
   (S)-3-Hydroxydodecanoyl-CoA + NAD+ => 3-Oxododecanoyl-CoA + H+ + NADH  (cytosol)
   Genes: WP_013076919.1 or WP_013077002.1

50. 3-hydroxyacyl-CoA dehydrogenase (3-oxooctadecanoyl-CoA), peroxisomal, EC 1.1.1.35
   3-Oxooctadecanoyl-CoA + H+ + NADH <=> (S)-3-Hydroxyoctadecanoyl-CoA + NAD+  (cytosol)
   Genes: WP_013075261.1 or WP_013076501.1

51. 3-hydroxyacyl-CoA dehydrogenase (3-oxooctadecanoyl-CoA), EC 1.1.1.35
   (S)-3-Hydroxyoctadecanoyl-CoA + NAD+ => 3-Oxooctadecanoyl-CoA + H+ + NADH  (cytosol)
   Genes: WP_013076919.1

Genes: WP_013074586.1, WP_013075260.1, WP_013075969.1, WP_013077129.1, WP_083780180.1, WP_083780269.1, WP_013075085.1, WP_013074428.1, WP_013074783.1, WP_013076379.1, WP_013076380.1, WP_013074782.1, WP_083780303.1, WP_013075158.1, WP_013075194.1, WP_013075294.1, WP_013075302.1, WP_013075303.1, WP_013076398.1, WP_013074112.1, WP_013075447.1, WP_013075446.1, WP_083780318.1, WP_013074607.1, WP_013074639.1, WP_013076094.1, WP_013076289.1, WP_013076734.1, WP_013076919.1, WP_041304446.1, WP_083780123.1, WP_013074365.1, WP_013075261.1, WP_013076501.1, WP_013077002.1, WP_013075084.1, WP_013075082.1, WP_013075588.1, WP_041303893.1